One subsystem of 1354300.3 (emmamglass/ProbioticsAndWomensHealth), a genome-scale metabolic model of Peptoniphilus mikwangii: 7 reactions and 5 genes.
The model file names no subsystems; reactions are grouped by the subsystem or pathway that their identifiers have in BiGG, VMH, KEGG or MetaCyc, so a group may be only a fragment of its pathway.
Gene identifiers with a prefix, such as ped:ING2D1G_1355, appear to be sequence matches in KEGG and can belong to other species.

1. Phosphoglucosamine Mutase, EC 5.4.2.10
   D-Glucosamine phosphate ⇌ D-Glucosamine1-phosphate  (cytosol)
   Genes: ped:ING2D1G_1355

2. Glucosamine-1-Phosphate N-Acetyltransferase, EC 2.3.1.157
   Acetyl-CoA + D-Glucosamine1-phosphate → CoA + H+ + N-Acetyl-D-glucosamine1-phosphate  (cytosol)
   Genes: ped:ING2D1G_1080

3. Udp-N-Acetylglucosamine Diphosphorylase, EC 2.7.7.23
   N-Acetyl-D-glucosamine1-phosphate + UTP ⇌ PPi + UDP-N-acetylglucosamine  (cytosol)
   Genes: ped:ING2D1G_1080

4. UDP-N-acetyl-D-glucosamine 2-epimerase, EC 5.1.3.14
   UDP-N-acetylglucosamine ⇌ UDP-N-acetyl-D-mannosamine  (cytosol)
   Genes: ped:ING2D1G_1411

5. Phosphoenolpyruvate:Udp-N-Acetyl-D-Glucosamine 1-Carboxyvinyl-Transferase, EC 2.5.1.7
   UDP-N-acetylglucosamine + Phosphoenolpyruvate → UDP-N-acetylglucosamine enolpyruvate + Phosphate  (cytosol)
   Genes: ped:ING2D1G_1283

6. UDP-N-acetylmuramate:NADP+ oxidoreductase, EC 1.1.1.158, 1.3.1.98
   NADP + UDP-MurNAc ⇌ NADPH + H+ + UDP-N-acetylglucosamine enolpyruvate  (cytosol)
   Genes: ped:ING2D1G_1397

7. UDP-N-acetylmuramate:NADP+ oxidoreductase, EC 1.1.1.158, 1.3.1.98
   UDP-MurNAc + NAD ⇌ NADH + H+ + UDP-N-acetylglucosamine enolpyruvate  (cytosol)
   Genes: ped:ING2D1G_1397

Genes: ped:ING2D1G_1411, ped:ING2D1G_1355, ped:ING2D1G_1080, ped:ING2D1G_1283, ped:ING2D1G_1397

Subsystem: Amino sugar and nucleotide sugar metabolism